# Aminobenzoate degradation - Asticcacaulis excentricus
KEGG pathway aex00627
Organism: Asticcacaulis excentricus (Prokaryotes > Bacteria > Alphaproteobacteria > Asticcacaulis)
Derived from the reference map by orthology, which does not show that the pathway is active here.
Class: Metabolism > Xenobiotics biodegradation and metabolism

## Reactions
- Phenol => 4-Hydroxybenzoate. 4-Hydroxybenzoate <=> Phenol + CO2 (R01238, EC 4.1.1.61). Catalysed by flavin prenyltransferase: Astex_1705.
- Benzamide => Benzoate. Benzamide + H2O <=> Benzoate + Ammonia (R05590, EC 3.5.1.4). Catalysed by amidase: Astex_2552.
- Gallate => (1E)-4-Oxobut-1-ene-1,2,4-tricarboxylate. Gallate + Oxygen <=> (1E)-4-Oxobut-1-ene-1,2,4-tricarboxylate (R09565, EC 1.13.11.57). Catalysed by gallate dioxygenase: Astex_2404.
